GMP biosynthesis in Litoreibacter arenae DSM 19593

Class: Purine metabolism. Proteins placed by automatic annotation (unreviewed entries).

Sub-pathway: GMP from XMP (L-Gln route)
Step 1 of 1: GMP synthase (glutamine-hydrolyzing) (EC 6.3.5.2). Genes: guaA (thalar_01930, S9QCI4)
  XMP + L-glutamine + ATP + H2O = GMP + L-glutamate + AMP + diphosphate + 2 H(+) [RHEA:11680]
